A KEGG organism pathway
Organism: Methylophaga marina (Prokaryotes > Bacteria > other Gammaproteobacteria > Methylophaga)
The steps and any description are KEGG's general ones. This genome's genes are matched to them by orthology.

Reactions
  D-Glucose 1-phosphate => dTDP-glucose. dTTP + D-Glucose 1-phosphate <=> Diphosphate + dTDP-glucose (R02328, EC 2.7.7.24). Catalysed by glucose-1-phosphate thymidylyltransferase: GCM100_08610.
  dTDP-glucose => dTDP-4-oxo-6-deoxy-D-glucose. dTDP-glucose <=> dTDP-4-oxo-6-deoxy-D-glucose + H2O (R06513, EC 4.2.1.46). Catalysed by dTDP-glucose 4,6-dehydratase: rfbB-1 (GCM100_08630).

Compounds on the reference map, across all species
D-Glucose 1-phosphate; dTDP-glucose; dTDP-4-amino-4,6-dideoxy-D-glucose; Acarbose; dTDP-4-oxo-6-deoxy-D-glucose; Validamycin A; 2-epi-5-epi-Valiolone; 2-epi-5-epi-Valiolone 7-phosphate; 5-epi-Valiolone 7-phosphate; 5-epi-Valiolone; 2-Keto-5-epi-valiolone; Valienone; Valienone 7-phosphate; Salbostatin; Cetoniacytone A; Validoxylamine A; alpha-D-Sedoheptulopyranose 7-phosphate; Acarbose 7IV-phosphate; 5-epi-Valiolol 7-phosphate; 1-epi-Valienol 7-phosphate; 1,7-Diphospho-1-epi-valienol; NDP-1-epi-valienol 7-phosphate; dTDP-acarviose-7-phosphate; 1-epi-Valienol 1-phosphate; NDP-1-epi-valienol; Salbostatin 6'-phosphate; Validamine 7-phosphate; Validone 7-phosphate; Validoxylamine A 7'-phosphate; 2-Amino-5-epi-valiolone; 2-Aminovalienone; Cetoniacytone B; Validamycin B; Valienol 1-phosphate; GDP-valienol; Valienol 7-phosphate

The pathway described above: Acarbose and validamycin biosynthesis - Methylophaga marina
KEGG pathway mmaf00525
Class: Metabolism > Biosynthesis of other secondary metabolites

Related pathways
  Pentose phosphate pathway; Amino sugar and nucleotide sugar metabolism
